Prephenate biosynthesis in Gloeomargarita lithophora Alchichica-D10

Class: Metabolic intermediate biosynthesis. Proteins placed by automatic annotation (unreviewed entries).

Sub-pathway: prephenate from chorismate
Step 1 of 1: chorismate mutase (EC 5.4.99.5). Genes: aroH (GlitD10_0270, A0A1J0A9G8)
  chorismate = prephenate [RHEA:13897]
